EMBL GEMs Oceanicella actignis CGMCC 1 10808: Membrane Metabolism
Organism: Oceanicella actignis CGMCC 1 10808
10 reactions and 1 gene.
The model file names no subsystems; reactions are grouped by the subsystem or pathway that their identifiers have in BiGG, VMH, KEGG or MetaCyc, so a group may be only a fragment of its pathway.

- 3 H+ + (S)-Methylmalonyl-CoA + 2 Nicotinamide adenine dinucleotide phosphate - reduced + Arachidic acid => CO2 + Coenzyme A + H2O + 2 Nicotinamide adenine dinucleotide phosphate + Methyl behenic acid in the cytosol. FASm220, encoded by WP_083581259.1.
- 3 H+ + (S)-Methylmalonyl-CoA + 2 Nicotinamide adenine dinucleotide phosphate - reduced + Methyl behenic acid => CO2 + Coenzyme A + H2O + 2 Nicotinamide adenine dinucleotide phosphate + Dimethyl lignoceric acid in the cytosol. FASm240, encoded by WP_083581259.1.
- 3 H+ + (S)-Methylmalonyl-CoA + 2 Nicotinamide adenine dinucleotide phosphate - reduced + Dimethyl lignoceric acid => CO2 + Coenzyme A + H2O + 2 Nicotinamide adenine dinucleotide phosphate + Tri-methyl hexacosanoate in the cytosol. FASm260, encoded by WP_083581259.1.
- 3 H+ + (S)-Methylmalonyl-CoA + 2 Nicotinamide adenine dinucleotide phosphate - reduced + Tri-methyl hexacosanoate => CO2 + Coenzyme A + H2O + 2 Nicotinamide adenine dinucleotide phosphate + Tetra-methyl octacosanoate in the cytosol. FASm280, encoded by WP_083581259.1.
- 2 H+ + 2 Tetra-methyl octacosanoate + Phthiocerol A => 2 H2O + Phthiocerol dimycocerosate A (Mtb) in the cytosol. PDIMAS, no gene assigned.
- 5 L Glutamyl L alanine => L-Alanine + 5-Oxoproline in the cytosol. GGLUCT2, no gene assigned.
- 14 H+ + 2 Malonyl-CoA + 2 (S)-Methylmalonyl-CoA + 10 Nicotinamide adenine dinucleotide phosphate - reduced + Eicosanoyl-ACP (n-C20:0) => 2 CO2 + 4 Coenzyme A + 5 H2O + 10 Nicotinamide adenine dinucleotide phosphate + Phthiocerol precursor bound ACP in the cytosol. PREPTHS, no gene assigned.
- H2O + Phthiocerol precursor bound ACP => Acyl carrier protein + H+ + Phthiocerol precursor in the cytosol. PREPHACPH, no gene assigned.
- H+ + Phthiocerol precursor => CO2 + Phthiodolone in the cytosol. PHTHDLS, no gene assigned.
- S-Adenosyl-L-methionine + Nicotinamide adenine dinucleotide phosphate - reduced + Phthiodolone => S-Adenosyl-L-homocysteine + Nicotinamide adenine dinucleotide phosphate + Phthiocerol A in the cytosol. PHTHS, no gene assigned.